5-phospho-alpha-D-ribose 1-diphosphate biosynthesis in Xylanimonas oleitrophica

Class: Metabolic intermediate biosynthesis. Proteins placed by automatic annotation (unreviewed entries).

Sub-pathway: 5-phospho-alpha-D-ribose 1-diphosphate from D-ribose 5-phosphate (route I)
Step 1 of 1: ribose-phosphate diphosphokinase (EC 2.7.6.1). Genes: prs (DNL40_04835, A0A2W5WUE2)
  D-ribose 5-phosphate + ATP = 5-phospho-alpha-D-ribose 1-diphosphate + AMP + H(+) [RHEA:15609]
